Purine metabolism - Cupriavidus cauae
KEGG pathway ccax00230
Organism: Cupriavidus cauae (Prokaryotes > Bacteria > Betaproteobacteria > Cupriavidus)
The steps and any description are KEGG's general ones. This genome's genes are matched to them by orthology.
Class: Metabolism > Nucleotide metabolism

De novo purine biosynthesis, PRPP + glutamine => IMP (module M00048, complete in this genome):
Step 1: 5-Phospho-alpha-D-ribose 1-diphosphate + L-Glutamine => 5-Phosphoribosylamine. 5-Phosphoribosylamine + Diphosphate + L-Glutamate <=> L-Glutamine + 5-Phospho-alpha-D-ribose 1-diphosphate + H2O (R01072, EC 2.4.2.14). Catalysed by amidophosphoribosyltransferase: purF (KZ686_14170).
Step 2: 5-Phosphoribosylamine => 5'-Phosphoribosylglycinamide. ATP + 5-Phosphoribosylamine + Glycine <=> ADP + Orthophosphate + 5'-Phosphoribosylglycinamide (R04144, EC 6.3.4.13). Catalysed by phosphoribosylamine---glycine ligase: purD (KZ686_08030).
Step 3: 5'-Phosphoribosylglycinamide => 5'-Phosphoribosyl-N-formylglycinamide. 10-Formyltetrahydrofolate + 5'-Phosphoribosylglycinamide <=> Tetrahydrofolate + 5'-Phosphoribosyl-N-formylglycinamide (R04325, EC 2.1.2.2). Catalysed by phosphoribosylglycinamide formyltransferase 1: purN (KZ686_00465). Alternatively: Formate + ATP + 5'-Phosphoribosylglycinamide <=> ADP + Orthophosphate + 5'-Phosphoribosyl-N-formylglycinamide (R06974, EC 6.3.1.21). Catalysed by phosphoribosylglycinamide formyltransferase 2: purT (KZ686_21895).
Step 4: 5'-Phosphoribosyl-N-formylglycinamide => 2-(Formamido)-N1-(5'-phosphoribosyl)acetamidine. ATP + 5'-Phosphoribosyl-N-formylglycinamide + L-Glutamine + H2O <=> ADP + Orthophosphate + 2-(Formamido)-N1-(5'-phosphoribosyl)acetamidine + L-Glutamate (R04463, EC 6.3.5.3). Catalysed by phosphoribosylformylglycinamidine synthase: purL (KZ686_10650).
Step 5: 2-(Formamido)-N1-(5'-phosphoribosyl)acetamidine => Aminoimidazole ribotide. ATP + 2-(Formamido)-N1-(5'-phosphoribosyl)acetamidine <=> ADP + Orthophosphate + Aminoimidazole ribotide (R04208, EC 6.3.3.1). Catalysed by phosphoribosylformylglycinamidine cyclo-ligase: purM (KZ686_00615).
Step 6: Aminoimidazole ribotide => 5-Carboxyamino-1-(5-phospho-D-ribosyl)imidazole. ATP + Aminoimidazole ribotide + HCO3- <=> ADP + Orthophosphate + 5-Carboxyamino-1-(5-phospho-D-ribosyl)imidazole (R07404, EC 6.3.4.18). Catalysed by 5-(carboxyamino)imidazole ribonucleotide synthase: KZ686_15295.
Step 7: 5-Carboxyamino-1-(5-phospho-D-ribosyl)imidazole <=> 1-(5-Phospho-D-ribosyl)-5-amino-4-imidazolecarboxylate (R07405, EC 5.4.99.18). Catalysed by 5-(carboxyamino)imidazole ribonucleotide mutase: purE (KZ686_15300).
Step 8: 1-(5-Phospho-D-ribosyl)-5-amino-4-imidazolecarboxylate <=> 1-(5'-Phosphoribosyl)-5-amino-4-(N-succinocarboxamide)-imidazole. ATP + 1-(5-Phospho-D-ribosyl)-5-amino-4-imidazolecarboxylate + L-Aspartate <=> ADP + Orthophosphate + 1-(5'-Phosphoribosyl)-5-amino-4-(N-succinocarboxamide)-imidazole (R04591, EC 6.3.2.6). Catalysed by phosphoribosylaminoimidazole-succinocarboxamide synthase: KZ686_15305.
Step 9: 1-(5'-Phosphoribosyl)-5-amino-4-(N-succinocarboxamide)-imidazole <=> 1-(5'-Phosphoribosyl)-5-amino-4-imidazolecarboxamide. 1-(5'-Phosphoribosyl)-5-amino-4-(N-succinocarboxamide)-imidazole <=> Fumarate + 1-(5'-Phosphoribosyl)-5-amino-4-imidazolecarboxamide (R04559, EC 4.3.2.2). Catalysed by adenylosuccinate lyase: purB (KZ686_00840).
Step 10: 1-(5'-Phosphoribosyl)-5-amino-4-imidazolecarboxamide => 1-(5'-Phosphoribosyl)-5-formamido-4-imidazolecarboxamide. 10-Formyltetrahydrofolate + 1-(5'-Phosphoribosyl)-5-amino-4-imidazolecarboxamide <=> Tetrahydrofolate + 1-(5'-Phosphoribosyl)-5-formamido-4-imidazolecarboxamide (R04560, EC 2.1.2.3). Catalysed by phosphoribosylaminoimidazolecarboxamide formyltransferase / IMP cyclohydrolase: purH (KZ686_00030).
Step 11: 1-(5'-Phosphoribosyl)-5-formamido-4-imidazolecarboxamide <=> IMP. IMP + H2O <=> 1-(5'-Phosphoribosyl)-5-formamido-4-imidazolecarboxamide (R01127, EC 3.5.4.10). Catalysed by phosphoribosylaminoimidazolecarboxamide formyltransferase / IMP cyclohydrolase: purH.

Adenine ribonucleotide degradation, AMP => Urate (module M00958, complete in this genome):
Step 1: AMP => IMP. Reaction R00181. No gene is listed for this step.
Step 2: IMP => Inosine. IMP + H2O <=> Inosine + Orthophosphate (R01126, EC 3.1.3.5). Catalysed by 5'/3'-nucleotidase: surE (KZ686_13235).
Step 3: From the substrate of step 1: AMP => Adenosine. AMP + H2O <=> Adenosine + Orthophosphate (R00183, EC 3.1.3.5). Catalysed by 5'/3'-nucleotidase: surE.
Step 4: Adenosine => Inosine. Adenosine + H2O <=> Inosine + Ammonia (R01560, EC 3.5.4.4). Catalysed by purine-nucleoside/S-methyl-5'-thioadenosine phosphorylase / adenosine deaminase: pgeF (KZ686_10365).
Step 5: Inosine <=> Hypoxanthine. Inosine + Orthophosphate <=> Hypoxanthine + alpha-D-Ribose 1-phosphate (R01863, EC 2.4.2.1). Catalysed by purine-nucleoside/S-methyl-5'-thioadenosine phosphorylase / adenosine deaminase: pgeF; purine/pyrimidine-nucleoside phosphorylase: KZ686_00560.
Step 6: Hypoxanthine => Xanthine. Hypoxanthine + NAD+ + H2O <=> Xanthine + NADH + H+ (R01768, EC 1.17.1.4). Catalysed by xanthine dehydrogenase YagR molybdenum-binding subunit: KZ686_21700, KZ686_25280; xanthine dehydrogenase YagS FAD-binding subunit: KZ686_21705, KZ686_25275; xanthine dehydrogenase small subunit: xdhA (KZ686_08435); xanthine dehydrogenase large subunit: xdhB (KZ686_08430); xanthine dehydrogenase YagT iron-sulfur-binding subunit: KZ686_21710, KZ686_25270.
Step 7: Xanthine => Urate. Xanthine + NAD+ + H2O <=> Urate + NADH + H+ (R02103, EC 1.17.1.4). Catalysed by xanthine dehydrogenase YagR molybdenum-binding subunit: KZ686_21700, KZ686_25280; xanthine dehydrogenase YagS FAD-binding subunit: KZ686_21705, KZ686_25275; xanthine dehydrogenase small subunit: xdhA; xanthine dehydrogenase large subunit: xdhB; xanthine dehydrogenase YagT iron-sulfur-binding subunit: KZ686_21710, KZ686_25270.

Guanine ribonucleotide biosynthesis, IMP => GDP,GTP (module M00050, complete in this genome):
Step 1: IMP => Xanthosine 5'-phosphate. IMP + NAD+ + H2O <=> Xanthosine 5'-phosphate + NADH + H+ (R01130, EC 1.1.1.205). Catalysed by IMP dehydrogenase: guaB (KZ686_12220).
Step 2: Xanthosine 5'-phosphate => GMP. ATP + Xanthosine 5'-phosphate + Ammonia <=> AMP + Diphosphate + GMP (R01230, EC 6.3.5.2). Catalysed by GMP synthase (glutamine-hydrolysing): guaA (KZ686_12210). Alternatively: ATP + Xanthosine 5'-phosphate + L-Glutamine + H2O <=> AMP + Diphosphate + GMP + L-Glutamate (R01231, EC 6.3.5.2). Catalysed by GMP synthase (glutamine-hydrolysing): guaA.
Step 3: GMP <=> GDP. ATP + GMP <=> ADP + GDP (R00332, EC 2.7.4.8). Catalysed by guanylate kinase: gmk (KZ686_08210).
Step 4: GDP <=> GTP. ATP + GDP <=> ADP + GTP (R00330, EC 2.7.4.6). Catalysed by nucleoside-diphosphate kinase: ndk (KZ686_13195).

Adenine ribonucleotide biosynthesis, IMP => ADP,ATP (module M00049, complete in this genome):
Step 1: IMP => N6-(1,2-Dicarboxyethyl)-AMP. GTP + IMP + L-Aspartate <=> GDP + Orthophosphate + N6-(1,2-Dicarboxyethyl)-AMP (R01135, EC 6.3.4.4). Catalysed by adenylosuccinate synthase: KZ686_13125.
Step 2: N6-(1,2-Dicarboxyethyl)-AMP => AMP. N6-(1,2-Dicarboxyethyl)-AMP <=> Fumarate + AMP (R01083, EC 4.3.2.2). Catalysed by adenylosuccinate lyase: purB.
Step 3: AMP <=> ADP. ATP + AMP <=> 2 ADP (R00127, EC 2.7.4.3). Catalysed by adenylate kinase: adk (KZ686_15125).
Step 4: ADP <=> ATP. ATP + NDP <=> ADP + Nucleoside triphosphate (R00331, EC 2.7.4.6). Catalysed by nucleoside-diphosphate kinase: ndk.

Deoxyribonucleotide biosynthesis, ADP/GDP/CDP/UDP => dATP/dGTP/dCTP/dUTP (module M00053, complete in this genome):
Step 1: ADP => dADP. dADP + Thioredoxin disulfide + H2O <=> Thioredoxin + ADP (R02017, EC 1.17.4.1). Catalysed by ribonucleoside-diphosphate reductase alpha chain: KZ686_13295, KZ686_01185; ribonucleoside-diphosphate reductase beta chain: KZ686_01180.
Step 2: dADP <=> dATP. ATP + dADP <=> ADP + dATP (R01137, EC 2.7.4.6). Catalysed by nucleoside-diphosphate kinase: ndk.
Step 3: New starting compound: GDP => dGDP. dGDP + Thioredoxin disulfide + H2O <=> GDP + Thioredoxin (R02019, EC 1.17.4.1). Catalysed by ribonucleoside-diphosphate reductase alpha chain: KZ686_13295, KZ686_01185; ribonucleoside-diphosphate reductase beta chain: KZ686_01180.
Step 4: dGDP <=> dGTP. ATP + dGDP <=> ADP + dGTP (R01857, EC 2.7.4.6). Catalysed by nucleoside-diphosphate kinase: ndk.
Step 5: New starting compound: CDP => dCDP. dCDP + Thioredoxin disulfide + H2O <=> Thioredoxin + CDP (R02024, EC 1.17.4.1). Catalysed by ribonucleoside-diphosphate reductase alpha chain: KZ686_13295, KZ686_01185; ribonucleoside-diphosphate reductase beta chain: KZ686_01180.
Step 6: dCDP => dCTP. ATP + dCDP <=> ADP + dCTP (R02326, EC 2.7.4.6). Catalysed by nucleoside-diphosphate kinase: ndk.
Step 7: New starting compound: UDP => dUDP. dUDP + Thioredoxin disulfide + H2O <=> Thioredoxin + UDP (R02018, EC 1.17.4.1). Catalysed by ribonucleoside-diphosphate reductase alpha chain: KZ686_13295, KZ686_01185; ribonucleoside-diphosphate reductase beta chain: KZ686_01180.
Step 8: dUDP => dUTP. ATP + dUDP <=> ADP + dUTP (R02331, EC 2.7.4.6). Catalysed by nucleoside-diphosphate kinase: ndk.

Guanine ribonucleotide degradation, GMP => Urate (module M00959, complete in this genome):
Step 1: GMP => Guanosine. GMP + H2O <=> Guanosine + Orthophosphate (R01227, EC 3.1.3.5). Catalysed by 5'/3'-nucleotidase: surE.
Step 2: Guanosine <=> Guanine. Guanosine + Orthophosphate <=> Guanine + alpha-D-Ribose 1-phosphate (R02147, EC 2.4.2.1). Catalysed by purine-nucleoside/S-methyl-5'-thioadenosine phosphorylase / adenosine deaminase: pgeF; purine/pyrimidine-nucleoside phosphorylase: KZ686_00560.
Step 3: Guanine => Xanthine. Guanine + H2O <=> Xanthine + Ammonia (R01676, EC 3.5.4.3). Catalysed by guanine deaminase: guaD (KZ686_08415).
Step 4: Xanthine => Urate. Reaction R02103 (KZ686_21700, KZ686_25280, KZ686_21705, KZ686_25275, xdhA, xdhB, KZ686_21710, KZ686_25270), as in step 7 of module M00958.

Purine degradation, xanthine => urea (module M00546, partly present):
Step 1: Xanthine => Urate. Reaction R02103 (KZ686_21700, KZ686_25280, KZ686_21705, KZ686_25275, xdhA, xdhB, KZ686_21710, KZ686_25270), as in step 7 of module M00958.
Step 2: Urate => 5-Hydroxyisourate. Urate + NADH + H+ + Oxygen <=> 5-Hydroxyisourate + NAD+ + H2O (R09514, EC 1.14.13.113). Catalysed by FAD-dependent urate hydroxylase: KZ686_11100.
Step 3: 5-Hydroxyisourate => 5-Hydroxy-2-oxo-4-ureido-2,5-dihydro-1H-imidazole-5-carboxylate. 5-Hydroxyisourate + H2O <=> 5-Hydroxy-2-oxo-4-ureido-2,5-dihydro-1H-imidazole-5-carboxylate (R06601, EC 3.5.2.17). Catalysed by 5-hydroxyisourate hydrolase: uraH (KZ686_08395).
Step 4: 5-Hydroxy-2-oxo-4-ureido-2,5-dihydro-1H-imidazole-5-carboxylate => (S)-Allantoin. 5-Hydroxy-2-oxo-4-ureido-2,5-dihydro-1H-imidazole-5-carboxylate <=> (S)-Allantoin + CO2 (R06604, EC 4.1.1.97). Catalysed by 2-oxo-4-hydroxy-4-carboxy-5-ureidoimidazoline decarboxylase: uraD (KZ686_08375).
Step 5: (S)-Allantoin <=> Allantoate. (S)-Allantoin + H2O <=> Allantoate (R02425, EC 3.5.2.5). Catalysed by allantoinase: puuE (KZ686_05585), puuE (KZ686_08380).
Step 6: Allantoate <=> Urea. Reaction R02422. No gene is listed for this step.

Further reactions:
  D-Ribose 5-phosphate => 5-Phospho-alpha-D-ribose 1-diphosphate. ATP + D-Ribose 5-phosphate <=> AMP + 5-Phospho-alpha-D-ribose 1-diphosphate (R01049, EC 2.7.6.1). Catalysed by ribose-phosphate pyrophosphokinase: KZ686_05685.
  1-(5'-Phosphoribosyl)-5-amino-4-imidazolecarboxamide <=> 5-Amino-4-imidazolecarboxyamide. 1-(5'-Phosphoribosyl)-5-amino-4-imidazolecarboxamide + Diphosphate <=> 5-Amino-4-imidazolecarboxyamide + 5-Phospho-alpha-D-ribose 1-diphosphate (R04378, EC 2.4.2.7). Catalysed by adenine phosphoribosyltransferase: KZ686_05780.
  AMP => Adenine. AMP + H2O <=> Adenine + D-Ribose 5-phosphate (R00182, EC 3.2.2.4). Catalysed by AMP nucleosidase: KZ686_20375.
  Adenine => Hypoxanthine. Adenine + H2O <=> Hypoxanthine + Ammonia (R01244, EC 3.5.4.2). Catalysed by adenine deaminase: KZ686_08420.
  Hypoxanthine => IMP. IMP + Diphosphate <=> Hypoxanthine + 5-Phospho-alpha-D-ribose 1-diphosphate (R01132, EC 2.4.2.8). Catalysed by hypoxanthine phosphoribosyltransferase: KZ686_01210.
  dAMP <=> dADP. ATP + dAMP <=> ADP + dADP (R01547, EC 2.7.4.3). Catalysed by adenylate kinase: adk.
  dAMP <=> Deoxyadenosine. dAMP + H2O <=> Deoxyadenosine + Orthophosphate (R02088, EC 3.1.3.5). Catalysed by 5'/3'-nucleotidase: surE.
  AMP <=> Adenine. AMP + Diphosphate <=> Adenine + 5-Phospho-alpha-D-ribose 1-diphosphate (R00190, EC 2.4.2.7). Catalysed by adenine phosphoribosyltransferase: KZ686_05780.
  Adenosine <=> AMP. ATP + Adenosine <=> ADP + AMP (R00185, EC 2.7.1.20). Catalysed by adenosine kinase: KZ686_01105.
  Adenosine <=> Adenine. Adenosine + Orthophosphate <=> Adenine + alpha-D-Ribose 1-phosphate (R01561, EC 2.4.2.1). Catalysed by purine-nucleoside/S-methyl-5'-thioadenosine phosphorylase / adenosine deaminase: pgeF; purine/pyrimidine-nucleoside phosphorylase: KZ686_00560.
  Xanthine => Xanthosine 5'-phosphate. Xanthosine 5'-phosphate + Diphosphate <=> Xanthine + 5-Phospho-alpha-D-ribose 1-diphosphate (R02142, EC 2.4.2.8). Catalysed by hypoxanthine phosphoribosyltransferase: KZ686_01210.
  Xanthosine 5'-phosphate => Xanthosine. Xanthosine 5'-phosphate + H2O <=> Xanthosine + Orthophosphate (R02719, EC 3.1.3.5). Catalysed by 5'/3'-nucleotidase: surE.
  Xanthosine <=> Xanthine. Xanthosine + Orthophosphate <=> Xanthine + alpha-D-Ribose 1-phosphate (R02297, EC 2.4.2.1). Catalysed by purine/pyrimidine-nucleoside phosphorylase: KZ686_00560.
  (S)-Allantoin <=> (R)(-)-Allantoin (R03925, EC 5.1.99.3). Catalysed by allantoin racemase: KZ686_05590, KZ686_20215, KZ686_20235.
  Allantoate => (S)-Ureidoglycine. Allantoate + H2O <=> (S)-Ureidoglycine + Ammonia + CO2 (R02423, EC 3.5.3.9). Catalysed by allantoate deiminase: KZ686_10500, KZ686_02895.
  (S)-Ureidoglycolate <=> Urea + Glyoxylate. (S)-Ureidoglycolate <=> Glyoxylate + Urea (R00776, EC 4.3.2.3). Catalysed by ureidoglycolate lyase: KZ686_01950.
  Urea => HCO3- + Ammonia. Urea + 2 H2O <=> HCO3- + 2 Ammonia (R13420, EC 3.5.1.5). Catalysed by urease subunit alpha: ureC (KZ686_08770); urease subunit beta: KZ686_08765; urease subunit gamma: KZ686_08755.
  P1,P4-Bis(5'-adenosyl)tetraphosphate => ADP. P1,P4-Bis(5'-adenosyl)tetraphosphate + H2O <=> 2 ADP (R00125, EC 3.6.1.41). Catalysed by bis(5'-nucleosyl)-tetraphosphatase (symmetrical): KZ686_06690.
  3',5'-Cyclic AMP => AMP. 3',5'-Cyclic AMP + H2O <=> AMP (R00191, EC 3.1.4.53). Catalysed by 3',5'-cyclic-AMP phosphodiesterase: KZ686_15925.
  Guanine => GMP. GMP + Diphosphate <=> Guanine + 5-Phospho-alpha-D-ribose 1-diphosphate (R01229, EC 2.4.2.8). Catalysed by hypoxanthine phosphoribosyltransferase: KZ686_01210.
  dGTP => dGMP. dGTP + H2O <=> dGMP + Diphosphate (R01855, EC 3.6.1.-). Catalysed by XTP/dITP diphosphohydrolase: rdgB (KZ686_08195).
  dGMP <=> Deoxyguanosine. dGMP + H2O <=> Deoxyguanosine + Orthophosphate (R01968, EC 3.1.3.5). Catalysed by 5'/3'-nucleotidase: surE.
  dGMP <=> dGDP. ATP + dGMP <=> ADP + dGDP (R02090, EC 2.7.4.8). Catalysed by guanylate kinase: gmk.
  N6-Succino-2-amino-2'-deoxyadenylate => dZMP. N6-Succino-2-amino-2'-deoxyadenylate <=> dZMP + Fumarate (R12851, EC 4.3.2.2). Catalysed by adenylosuccinate lyase: purB.
  dZMP => dZDP. dZMP + ATP <=> dZDP + ADP (R12852, EC 2.7.4.8). Catalysed by guanylate kinase: gmk.
  dZDP => dZTP. dZDP + ATP <=> dZTP + ADP (R12853, EC 2.7.4.6). Catalysed by nucleoside-diphosphate kinase: ndk.
  dGTP => Deoxyguanosine. dGTP + H2O <=> Deoxyguanosine + Triphosphate (R01856, EC 3.1.5.1). Catalysed by dGTPase: KZ686_02160.
  GTP => Guanosine 3'-diphosphate 5'-triphosphate. ATP + GTP <=> AMP + Guanosine 3'-diphosphate 5'-triphosphate (R00429, EC 2.7.6.5). Catalysed by GTP pyrophosphokinase: KZ686_09550; GTP diphosphokinase / guanosine-3',5'-bis(diphosphate) 3'-diphosphatase: KZ686_08225.
  Guanosine 3'-diphosphate 5'-triphosphate <=> Guanosine 3',5'-bis(diphosphate). Guanosine 3'-diphosphate 5'-triphosphate + H2O <=> Guanosine 3',5'-bis(diphosphate) + Orthophosphate (R03409, EC 3.6.1.11, 3.6.1.40). Catalysed by exopolyphosphatase / guanosine-5'-triphosphate,3'-diphosphate pyrophosphatase: ppx (KZ686_13435).
  Guanosine 3',5'-bis(diphosphate) <=> GDP. Guanosine 3',5'-bis(diphosphate) + H2O <=> GDP + Diphosphate (R00336, EC 3.1.7.2). Catalysed by GTP diphosphokinase / guanosine-3',5'-bis(diphosphate) 3'-diphosphatase: KZ686_08225.
  IDP <=> ITP. ATP + IDP <=> ADP + ITP (R00722, EC 2.7.4.6). Catalysed by nucleoside-diphosphate kinase: ndk.
  ITP => IMP. ITP + H2O <=> IMP + Diphosphate (R00720, EC 3.6.1.66). Catalysed by XTP/dITP diphosphohydrolase: rdgB.
  ADP-ribose => D-Ribose 5-phosphate. ADP-ribose + H2O <=> AMP + D-Ribose 5-phosphate (R01054, EC 3.6.1.13, 3.6.1.-). Catalysed by ADP-ribose diphosphatase: KZ686_08685.
  alpha-D-Ribose 1-phosphate <=> D-Ribose 5-phosphate (R01057, EC 5.4.2.2). Catalysed by phosphomannomutase / phosphoglucomutase: KZ686_06845.
  XTP => Xanthosine 5'-phosphate. XTP + H2O <=> Xanthosine 5'-phosphate + Diphosphate (R02720, EC 3.6.1.66). Catalysed by XTP/dITP diphosphohydrolase: rdgB.
  dIDP <=> dITP. ATP + dIDP <=> ADP + dITP (R03530, EC 2.7.4.6). Catalysed by nucleoside-diphosphate kinase: ndk.
  dITP => 2'-Deoxyinosine 5'-phosphate. dITP + H2O <=> 2'-Deoxyinosine 5'-phosphate + Diphosphate (R03531, EC 3.6.1.66). Catalysed by XTP/dITP diphosphohydrolase: rdgB.
  3'-AMP => Adenosine. 3'-AMP + H2O <=> Adenosine + Orthophosphate (R01562, EC 3.1.3.6). Catalysed by 5'/3'-nucleotidase: surE.
  Guanosine 3'-phosphate => Guanosine. Guanosine 3'-phosphate + H2O <=> Guanosine + Orthophosphate (R02148, EC 3.1.3.6). Catalysed by 5'/3'-nucleotidase: surE.
  Sulfate => Adenylyl sulfate. ATP + Sulfate <=> Diphosphate + Adenylyl sulfate (R00529, EC 2.7.7.4). Catalysed by sulfate adenylyltransferase subunit 1: KZ686_00070; sulfate adenylyltransferase subunit 2: cysD (KZ686_00075).

Modules complete in this genome:
  De novo purine biosynthesis, PRPP + glutamine => IMP (M00048)
  Adenine ribonucleotide biosynthesis, IMP => ADP,ATP (M00049)
  Guanine ribonucleotide biosynthesis, IMP => GDP,GTP (M00050)
  Deoxyribonucleotide biosynthesis, ADP/GDP/CDP/UDP => dATP/dGTP/dCTP/dUTP (M00053)
  PRPP biosynthesis, ribose-5P => PRPP (M00005)
  Guanine ribonucleotide degradation, GMP => Urate (M00959)
  Adenine ribonucleotide degradation, AMP => Urate (M00958)
